Organism: Nesterenkonia xinjiangensis. Proteins placed by automatic annotation (unreviewed entries).

Sub-pathway: biotin from 7,8-diaminononanoate
Step 2 of 2: biotin synthase (EC 2.8.1.6). Genes: bioB (HNR09_002269, A0A7Z0KAH3)
  (4R,5S)-dethiobiotin + (sulfur carrier)-SH + 2 reduced [2Fe-2S]-[ferredoxin] + 2 S-adenosyl-L-methionine = (sulfur carrier)-H + biotin + 2 5'-deoxyadenosine + 2 L-methionine + 2 oxidized [2Fe-2S]-[ferredoxin] [RHEA:22060]

Pathway: biotin biosynthesis (cofactor biosynthesis) in Nesterenkonia xinjiangensis.
